# Galactose metabolism - Sesamum indicum (sesame)
KEGG pathway sind00052
Organism: Sesamum indicum (sesame) (Eukaryotes > Plants > Eudicots > Sesame family)
The steps and any description are KEGG's general ones. This genome's genes are matched to them by orthology.
Class: Metabolism > Carbohydrate metabolism

[Galactose degradation, Leloir pathway, galactose => alpha-D-glucose-1P (module M00632, partly present)]
Step 1: D-Galactose <=> alpha-D-Galactose (R10619, EC 5.1.3.3). Catalysed by aldose 1-epimerase: 105158072, 105177225, 105157026.
Step 2: alpha-D-Galactose => alpha-D-Galactose 1-phosphate. Reaction R01092. No gene is listed for this step.
Step 3: alpha-D-Galactose 1-phosphate + UDP-glucose <=> UDP-alpha-D-galactose + D-Glucose 1-phosphate. UDP-glucose + alpha-D-Galactose 1-phosphate <=> D-Glucose 1-phosphate + UDP-alpha-D-galactose (R00955, EC 2.7.7.12). Catalysed by UDPglucose--hexose-1-phosphate uridylyltransferase: 105167187.
Step 4: UDP-alpha-D-galactose <=> UDP-glucose. UDP-glucose <=> UDP-alpha-D-galactose (R00291, EC 5.1.3.2). Catalysed by UDP-glucose 4-epimerase: LOC105159167 (105159167), LOC105157539 (105157539), LOC105179153 (105179153).

[Further reactions]
D-Tagatose 6-phosphate <=> D-Tagatose 1,6-bisphosphate. D-Tagatose 6-phosphate + ATP <=> D-Tagatose 1,6-bisphosphate + ADP (R03236, EC 2.7.1.11). Catalysed by 6-phosphofructokinase 1: PFK4 (105160653), 105162025, 105157834, 105164709, 105178265, 105173960, PFK2 (105175402), 105173571, 105176410.
D-Tagatose 6-phosphate <=> D-Tagatose 1,6-bisphosphate. CTP + D-Tagatose 6-phosphate <=> CDP + D-Tagatose 1,6-bisphosphate (R03237, EC 2.7.1.11). Catalysed by 6-phosphofructokinase 1: PFK4, 105162025, 105157834, 105164709, 105178265, 105173960, PFK2, 105173571, 105176410.
D-Tagatose 6-phosphate <=> D-Tagatose 1,6-bisphosphate. UTP + D-Tagatose 6-phosphate <=> UDP + D-Tagatose 1,6-bisphosphate (R03238, EC 2.7.1.11). Catalysed by 6-phosphofructokinase 1: PFK4, 105162025, 105157834, 105164709, 105178265, 105173960, PFK2, 105173571, 105176410.
D-Tagatose 6-phosphate <=> D-Tagatose 1,6-bisphosphate. ITP + D-Tagatose 6-phosphate <=> IDP + D-Tagatose 1,6-bisphosphate (R03239, EC 2.7.1.11). Catalysed by 6-phosphofructokinase 1: PFK4, 105162025, 105157834, 105164709, 105178265, 105173960, PFK2, 105173571, 105176410.
alpha-D-Galactose 1-phosphate <=> UDP-alpha-D-galactose. UTP + alpha-D-Galactose 1-phosphate <=> Diphosphate + UDP-alpha-D-galactose (R00502, EC 2.7.7.64). Catalysed by UDP-sugar pyrophosphorylase: USP (105180105).
Lactose => alpha-D-Glucose + D-Galactose. Lactose + H2O <=> alpha-D-Glucose + D-Galactose (R01678, EC 3.2.1.23). Catalysed by beta-galactosidase: 105169806; beta-galactosidase: BGAL17 (105157758).
alpha-D-Glucose <=> alpha-D-Glucose 6-phosphate. ATP + alpha-D-Glucose <=> ADP + alpha-D-Glucose 6-phosphate (R01786, EC 2.7.1.1). Catalysed by hexokinase: 105157693, 105163645, 105163668, HXK3 (105166035), HKL3 (105177861), 105173552, 105170913.
Galactan => D-Galactose. Galactan + H2O <=> D-Galactose + Galactan (R01105, EC 3.2.1.23). Catalysed by beta-galactosidase: 105169806.
UDP-alpha-D-galactose => alpha-D-Galactosyl-(1->3)-1D-myo-inositol. UDP-alpha-D-galactose + myo-Inositol <=> UDP + alpha-D-Galactosyl-(1->3)-1D-myo-inositol (R01192, EC 2.4.1.123). Catalysed by inositol 3-alpha-galactosyltransferase: 105157047, 105156611, GOLS1 (105163012), 105168975, 105168976, 105168266, GOLS3 (105172447).
alpha-D-Galactosyl-(1->3)-1D-myo-inositol <=> D-Galactose + myo-Inositol. alpha-D-Galactosyl-(1->3)-1D-myo-inositol + H2O <=> myo-Inositol + D-Galactose (R01194, EC 3.2.1.22). Catalysed by alpha-galactosidase: LOC105156146 (105156146), LOC105160803 (105160803), LOC105160805 (105160805), LOC105157383 (105157383), LOC105160175 (105160175), LOC105166991 (105166991).
Sucrose + alpha-D-Galactosyl-(1->3)-1D-myo-inositol => Raffinose. alpha-D-Galactosyl-(1->3)-1D-myo-inositol + Sucrose <=> myo-Inositol + Raffinose (R02411, EC 2.4.1.82). Catalysed by raffinose synthase: 105162125, 105157457, SIP2 (105159745), 105162538, 105166452, 105166455, 105175014, 105175015, SIP1 (105177104).
Raffinose => Sucrose. Raffinose + H2O <=> D-Galactose + Sucrose (R01103, EC 3.2.1.22). Catalysed by alpha-galactosidase: LOC105156146, LOC105160803, LOC105160805, LOC105157383, LOC105160175, LOC105166991.
Sucrose => D-Glucose + D-Fructose. Sucrose + H2O <=> D-Fructose + D-Glucose (R00801, EC 3.2.1.20, 3.2.1.26). Catalysed by alpha-glucosidase: 105167244; beta-fructofuranosidase: 105155876, 105160592, 105161745, 105164285, 105179219, 105174036, 105174038, 105174039, 105179272.
Raffinose => Melibiose. Raffinose + H2O <=> Melibiose + D-Fructose (R02410, EC 3.2.1.26). Catalysed by beta-fructofuranosidase: 105155876, 105160592, 105161745, 105164285, 105179219, 105174036, 105174038, 105174039, 105179272.
Melibiose => D-Galactose + D-Glucose. Melibiose + H2O <=> D-Galactose + D-Glucose (R01101, EC 3.2.1.22). Catalysed by alpha-galactosidase: LOC105156146, LOC105160803, LOC105160805, LOC105157383, LOC105160175, LOC105166991.
Raffinose => Stachyose. alpha-D-Galactosyl-(1->3)-1D-myo-inositol + Raffinose <=> myo-Inositol + Stachyose (R03418, EC 2.4.1.67). Catalysed by stachyose synthetase: STS (105163029), 105178881.
Stachyose => D-Galactose + Raffinose. Stachyose + H2O <=> Raffinose + D-Galactose (R03634, EC 3.2.1.22). Catalysed by alpha-galactosidase: LOC105156146, LOC105160803, LOC105160805, LOC105157383, LOC105160175, LOC105166991.
Stachyose => D-Gal alpha 1->6D-Gal alpha 1->6D-Glucose. Stachyose + H2O <=> D-Gal alpha 1->6D-Gal alpha 1->6D-Glucose + D-Fructose (R03635, EC 3.2.1.26). Catalysed by beta-fructofuranosidase: 105155876, 105160592, 105161745, 105164285, 105179219, 105174036, 105174038, 105174039, 105179272.
D-Gal alpha 1->6D-Gal alpha 1->6D-Glucose => Melibiose + D-Galactose. D-Gal alpha 1->6D-Gal alpha 1->6D-Glucose + H2O <=> D-Galactose + Melibiose (R05549, EC 3.2.1.22). Catalysed by alpha-galactosidase: LOC105156146, LOC105160803, LOC105160805, LOC105157383, LOC105160175, LOC105166991.
D-Glucose 1-phosphate <=> UDP-glucose. UTP + D-Glucose 1-phosphate <=> Diphosphate + UDP-glucose (R00289, EC 2.7.7.64, 2.7.7.9). Catalysed by UTP--glucose-1-phosphate uridylyltransferase: 105168361, 105179334; UDP-sugar pyrophosphorylase: USP.
D-Glucose 1-phosphate <=> alpha-D-Glucose 6-phosphate (R00959, EC 5.4.2.2). Catalysed by phosphoglucomutase: LOC105156218 (105156218), PGM (105179246).
3-beta-D-Galactosyl-sn-glycerol <=> Glycerol + D-Galactose. 3-beta-D-Galactosyl-sn-glycerol + H2O <=> D-Galactose + Glycerol (R01104, EC 3.2.1.22). Catalysed by alpha-galactosidase: LOC105156146, LOC105160803, LOC105160805, LOC105157383, LOC105160175, LOC105166991.
Epimelibiose <=> D-Mannose + D-Galactose. Epimelibiose + H2O <=> D-Mannose + D-Galactose (R01329, EC 3.2.1.22). Catalysed by alpha-galactosidase: LOC105156146, LOC105160803, LOC105160805, LOC105157383, LOC105160175, LOC105166991.
Melibiitol <=> D-Sorbitol + D-Galactose. Melibiitol + H2O <=> D-Sorbitol + D-Galactose (R02926, EC 3.2.1.22). Catalysed by alpha-galactosidase: LOC105156146, LOC105160803, LOC105160805, LOC105157383, LOC105160175, LOC105166991.
